Organism: Malus domestica. PlantSEED functional roles with their genes and reactions; genes were assigned by protein similarity to curated Arabidopsis enzymes.

NAD-dependent malic enzyme (EC 1.1.1.38)
  genes: MDP0000073044, MDP0000231868, MDP0000125870
  NAD + L-Malate <=> NADH + CO2 + Pyruvate
Pyruvate kinase (EC 2.7.1.40)
  genes: MDP0000260603, MDP0000173365, MDP0000413866, MDP0000193946, MDP0000124884, MDP0000124883, MDP0000029865, MDP0000288237, MDP0000141814, MDP0000171628, MDP0000121177, MDP0000472409, MDP0000871598, MDP0000656568, MDP0000300853, MDP0000784807, MDP0000189569, MDP0000461431, MDP0000183725
  ATP + Pyruvate <=> ADP + Phosphoenolpyruvate + H+
Phosphoenolpyruvate carboxylase (EC 4.1.1.31)
  genes: MDP0000462196, MDP0000305440, MDP0000235017, MDP0000073810, MDP0000291654, MDP0000258440, MDP0000507971, MDP0000748981, MDP0000509016, MDP0000719875
  Phosphoenolpyruvate + H2CO3 => Phosphate + Oxaloacetate
Phosphoenolpyruvate carboxykinase [ATP] (EC 4.1.1.49)
  genes: MDP0000321913, MDP0000322192, MDP0000293468, MDP0000786706, MDP0000608190, MDP0000248939, MDP0000397215
  ATP + Oxaloacetate <=> ADP + CO2 + Phosphoenolpyruvate
Enolase (EC 4.2.1.11)
  genes: MDP0000267561, MDP0000185856, MDP0000313605, MDP0000179036, MDP0000238942, MDP0000939989, MDP0000242852, MDP0000294543, MDP0000278966, MDP0000194938, MDP0000282599, MDP0000155746, MDP0000315837, MDP0000039653
  2-Phospho-D-glycerate <=> H2O + Phosphoenolpyruvate
Pyruvate,phosphate dikinase (EC 2.7.9.1)
  genes: MDP0000789992, MDP0000244014, MDP0000130293, MDP0000130296, MDP0000857420
  ATP + Phosphate + Pyruvate <=> PPi + AMP + Phosphoenolpyruvate + H+
NADP-dependent malic enzyme (EC 1.1.1.40)
  genes: MDP0000221561, MDP0000268037, MDP0000128975, MDP0000599133, MDP0000239624, MDP0000384593, MDP0000426496, MDP0000490367, MDP0000132833, MDP0000192078
  NADP + L-Malate <=> NADPH + CO2 + Pyruvate
Malate dehydrogenase (EC 1.1.1.37)
  genes: MDP0000710761, MDP0000191302, MDP0000303739, MDP0000277049, MDP0000334963, MDP0000159872, MDP0000426029, MDP0000141199, MDP0000174740, MDP0000170418, MDP0000197620, MDP0000926135
  NAD + L-Malate <=> NADH + Oxaloacetate + H+
Glycerol-3-phosphate dehydrogenase [NAD+] (EC 1.1.1.8)
  genes: MDP0000199921, MDP0000543856, MDP0000616163, MDP0000544996, MDP0000276793, MDP0000607168, MDP0000149686, MDP0000218246, MDP0000882222, MDP0000149684, MDP0000341510, MDP0000141348, MDP0000292400, MDP0000941340, MDP0000421067, MDP0000589728
  NAD + Glycerol-3-phosphate <=> NADH + H+ + Glycerone-phosphate
Fructose-bisphosphate aldolase class I (EC 4.1.2.13)
  genes: MDP0000242247, MDP0000273688, MDP0000266003, MDP0000316189
  beta-D-Fructose 1,6-bisphosphate <=> Glycerone-phosphate + Glyceraldehyde3-phosphate
  Sedoheptulose 1,7-bisphosphate <=> Glycerone-phosphate + D-Erythrose4-phosphate
Triosephosphate isomerase (EC 5.3.1.1)
  genes: MDP0000193489, MDP0000924958, MDP0000830225, MDP0000152242, MDP0000162731, MDP0000694943, MDP0000132177, MDP0000386316
  Glyceraldehyde3-phosphate <=> Glycerone-phosphate
Non-phosphorylating glyceraldehyde-3-phosphate dehydrogenase (NADP) (EC 1.2.1.9)
  genes: MDP0000606021, MDP0000624696, MDP0000152497
  H2O + NADP + Glyceraldehyde3-phosphate => NADPH + 2 H+ + 3-Phosphoglycerate
Phosphoglycerate kinase (EC 2.7.2.3)
  genes: MDP0000174843, MDP0000325411, MDP0000325409, MDP0000212948, MDP0000325406, MDP0000784808, MDP0000456708
  ATP + 3-Phosphoglycerate <=> ADP + 1,3-Bisphospho-D-glycerate
NAD-dependent glyceraldehyde-3-phosphate dehydrogenase (EC 1.2.1.12)
  genes: MDP0000165534, MDP0000198482, MDP0000757565, MDP0000285734, MDP0000275412, MDP0000645828, MDP0000145439, MDP0000776958, MDP0000362033, MDP0000527995, MDP0000835914
  NAD + Phosphate + Glyceraldehyde3-phosphate <=> NADH + H+ + 1,3-Bisphospho-D-glycerate
NADPH-dependent glyceraldehyde-3-phosphate dehydrogenase (EC 1.2.1.13)
  genes: MDP0000362033, MDP0000527995, MDP0000835914
  NADP + Phosphate + Glyceraldehyde3-phosphate <=> NADPH + H+ + 1,3-Bisphospho-D-glycerate
Protein CP12, regulation of Calvin cycle via association/dissociation of PRK/CP12/GAPDH complex
  genes: MDP0000321344, MDP0000272079, MDP0000129369, MDP0000325574, MDP0000822344, MDP0000325582, MDP0000126048
  NADP + Phosphate + Glyceraldehyde3-phosphate <=> NADPH + H+ + 1,3-Bisphospho-D-glycerate
  ATP + D-Ribulose5-phosphate <=> ADP + H+ + D-Ribulose 1,5-bisphosphate
2,3-bisphosphoglycerate-dependent phosphoglycerate mutase (EC 5.4.2.11)
  genes: MDP0000125700, MDP0000302731, MDP0000349220, MDP0000191423, MDP0000228892
  2-Phospho-D-glycerate <=> 3-Phosphoglycerate
2,3-bisphosphoglycerate-independent phosphoglycerate mutase (EC 5.4.2.12)
  genes: MDP0000240646, MDP0000287753, MDP0000240039, MDP0000741412, MDP0000122917, MDP0000184761, MDP0000158995
  2-Phospho-D-glycerate <=> 3-Phosphoglycerate
Hexokinase (EC 2.7.1.1)
  genes: MDP0000285144, MDP0000242267, MDP0000250244, MDP0000175245, MDP0000309677, MDP0000823956, MDP0000849870, MDP0000181206
  ATP + beta-D-Glucose <=> ADP + H+ + beta-D-Glucose 6-phosphate
  ATP + MANNOSE <=> ADP + H+ + D-mannose-6-phosphate
  ATP + alpha-D-Galactose <=> ADP + H+ + D-Galactose 1-phosphate
  ATP + alpha-D-Glucose <=> ADP + H+ + alpha-D-Glucose 6-phosphate
  ATP + beta-D-Fructose <=> ADP + H+ + beta-D-Fructose 6-phosphate
Glucose-6-phosphate isomerase (EC 5.3.1.9)
  genes: MDP0000135060, MDP0000750318, MDP0000166902, MDP0000273111, MDP0000301628, MDP0000793361, MDP0000831173, MDP0000793357, MDP0000274786, MDP0000931200, MDP0000831174
  beta-D-Glucose 6-phosphate <=> D-fructose-6-phosphate
  alpha-D-Glucose 6-phosphate <=> beta-D-Fructose 6-phosphate
Glycerol-3-phosphate dehydrogenase (EC 1.1.5.3)
  genes: MDP0000314606, MDP0000293613, MDP0000253362, MDP0000569169, MDP0000234830
  Glycerol-3-phosphate + Ubiquinone-8 => Glycerone-phosphate + Ubiquinol-8
Pyrophosphate-dependent fructose 6-phosphate-1-kinase (EC 2.7.1.90)
  genes: MDP0000895817, MDP0000294262, MDP0000324386, MDP0000293776, MDP0000299961, MDP0000265468
  PPi + beta-D-Fructose 6-phosphate <=> Phosphate + H+ + beta-D-Fructose 1,6-bisphosphate
Fructose-1,6-bisphosphatase, type I (EC 3.1.3.11)
  genes: MDP0000211426, MDP0000251810, MDP0000212520, MDP0000237918, MDP0000273014, MDP0000591370, MDP0000178821, MDP0000163709
  H2O + beta-D-Fructose 1,6-bisphosphate <=> Phosphate + beta-D-Fructose 6-phosphate
6-phosphofructokinase (EC 2.7.1.11)
  genes: MDP0000123665, MDP0000123667, MDP0000254412, MDP0000251480, MDP0000182615, MDP0000240072, MDP0000247083, MDP0000267248, MDP0000264118, MDP0000124507, MDP0000140993, MDP0000265899, MDP0000132668
  ATP + beta-D-Fructose 6-phosphate <=> ADP + H+ + beta-D-Fructose 1,6-bisphosphate
Sugar-terminal-phosphatase (EC 3.1.3.9/ EC 3.1.3.58)
  genes: MDP0000166259, MDP0000280706, MDP0000275092, MDP0000265028, MDP0000153218, MDP0000709488, MDP0000166141, MDP0000210488, MDP0000210489, MDP0000274030
  H2O + alpha-D-Glucose 6-phosphate => Phosphate + alpha-D-Glucose

PlantSEED subsystem: Glycolysis and Gluconeogenesis.
Class: Central Carbon
MetaCyc pathways covered: gluconeogenesis I; glycolysis I (from glucose 6-phosphate); glycolysis IV (plant cytosol); glycolysis II (from fructose 6-phosphate); glycerol-3-phosphate shuttle